Organism: Arabidopsis thaliana
Source: MapMan bin assignment (PLAZA 5.0)

Genes assigned to this bin (12):
AT1G34750 AT1G43900 AT1G78200 AT2G34740 AT3G15260 AT4G28400 AT5G10740 AT5G24940 AT5G53140 PAPP2C PIA1 WIN2

MapMan bin: Protein modification > phosphorylation > protein serine/threonine phosphatase superfamily > PPM/PP2C Mn/Mg-dependent phosphatase families > clade F phosphatase
Identifier: 18.4.25.2.6
Parent bin: Protein modification > phosphorylation > protein serine/threonine phosphatase superfamily > PPM/PP2C Mn/Mg-dependent phosphatase families
